One subsystem of Path2Models BMID000000142631, a genome-scale metabolic model of Candidatus Kinetoplastibacterium blastocrithidii (ex Strigomonas culicis): 4 reactions and 3 genes.
The model assigns no subsystems; reactions are grouped by the KEGG pathway of their KEGG reaction, so a group may be only a fragment of its pathway. Arrows are two-way because the pipeline did not curate directions.

1. D-glyceraldehyde-3-phosphate aldose-ketose-isomerase, EC 5.3.1.1
   glycerone phosphate <=> D-glyceraldehyde 3-phosphate  (intracellular)
   Genes: CKBE_00621

2. 1D-myo-Inositol 4-phosphate phosphohydrolase, EC 3.1.3.25
   H2O + 1D-myo-inositol 4-phosphate(2-) <=> myo-inositol + phosphate  (intracellular)
   Genes: CKBE_00274 or CKBE_00314

3. 1D-myo-Inositol 3-phosphate phosphohydrolase, EC 3.1.3.25
   H2O + 1D-myo-inositol 3-phosphate(2-) <=> myo-inositol + phosphate  (intracellular)
   Genes: CKBE_00274 or CKBE_00314

4. 1D-myo-Inositol 1-phosphate phosphohydrolase, EC 3.1.3.25
   H2O + 1D-myo-inositol 1-phosphate(2-) <=> myo-inositol + phosphate  (intracellular)
   Genes: CKBE_00274 or CKBE_00314

Subsystem: Inositol phosphate metabolism